Tyrosine, Tryptophan, and Phenylalanine Metabolism in Rufibacter ruber CCM 8646
Subsystem of EMBL GEMs Rufibacter ruber CCM 8646, a genome-scale metabolic model of Rufibacter ruber CCM 8646. It holds 21 reactions and 21 genes.
The model file names no subsystems; reactions are grouped by the subsystem or pathway that their identifiers have in BiGG, VMH, KEGG or MetaCyc, so a group may be only a fragment of its pathway.

1. 3-deoxy-D-arabino-heptulosonate 7-phosphate synthetase, EC 2.5.1.54
   D-Erythrose 4-phosphate + H2O + Phosphoenolpyruvate -> 2-Dehydro-3-deoxy-D-arabino-heptonate 7-phosphate + Phosphate  (cytosol)
   Genes: WP_066829844.1 or WP_066833344.1

2. 3-dehydroquinate synthase, EC 4.2.3.4
   2-Dehydro-3-deoxy-D-arabino-heptonate 7-phosphate -> 3-Dehydroquinate + Phosphate  (cytosol)
   Genes: WP_066834850.1 or WP_066835770.1

3. 3-dehydroquinate dehydratase, irreversible, EC 4.2.1.10
   3-Dehydroquinate -> 3-Dehydroshikimate + H2O  (cytosol)
   Genes: WP_066830865.1

4. Shikimate dehydrogenase, EC 1.1.1.282
   3-Dehydroshikimate + H+ + NADPH <-> NADP+ + Shikimate  (cytosol)
   Genes: WP_066835605.1

5. Shikimate kinase, EC 2.7.1.71
   ATP + Shikimate -> ADP + H+ + Shikimate 5-phosphate  (cytosol)
   Genes: WP_066835770.1

6. 3-phosphoshikimate 1-carboxyvinyltransferase, EC 2.5.1.19
   Phosphoenolpyruvate + Shikimate 5-phosphate <-> 5-O-(1-Carboxyvinyl)-3-phosphoshikimate + Phosphate  (cytosol)
   Genes: WP_066834848.1

7. Chorismate synthase, EC 4.2.3.5
   5-O-(1-Carboxyvinyl)-3-phosphoshikimate -> Chorismate + Phosphate  (cytosol)

8. Anthranilate synthase, EC 4.1.3.27
   Chorismate + L-Glutamine -> Anthranilate + L-Glutamate + H+ + Pyruvate  (cytosol)
   Genes: WP_066829500.1 or WP_066833355.1 or WP_066833359.1 or (WP_066833357.1 and WP_066833359.1)

9. Anthranilate phosphoribosyltransferase, EC 2.4.2.18
   Anthranilate + 5-Phospho-alpha-D-ribose 1-diphosphate -> Diphosphate + N-(5-Phospho-D-ribosyl)anthranilate  (cytosol)
   Genes: WP_066833355.1 or WP_066833359.1

10. Phosphoribosylanthranilate isomerase (irreversible), EC 5.3.1.24
   N-(5-Phospho-D-ribosyl)anthranilate -> 1-(2-Carboxyphenylamino)-1-deoxy-D-ribulose 5-phosphate  (cytosol)
   Genes: WP_066833435.1

11. Indole-3-glycerol-phosphate synthase, EC 4.1.1.48
   1-(2-Carboxyphenylamino)-1-deoxy-D-ribulose 5-phosphate + H+ -> C'-(3-Indolyl)-glycerol 3-phosphate + CO2 + H2O  (cytosol)
   Genes: WP_066833353.1 or WP_066833435.1

12. Tryptophan synthase (indoleglycerol phosphate), EC 4.2.1.20
   C'-(3-Indolyl)-glycerol 3-phosphate + L-Serine -> Glyceraldehyde 3-phosphate + H2O + L-Tryptophan  (cytosol)
   Genes: WP_066833347.1

13. Phenylalanine transaminase, EC 2.6.1.9
   2-Oxoglutarate + L-Phenylalanine <-> L-Glutamate + Phenylpyruvate  (cytosol)
   Genes: WP_066829848.1 or WP_066831056.1 or WP_066834869.1 or WP_066839616.1

14. Tyrosine transaminase, EC 2.6.1.1, 2.6.1.5, 2.6.1.57
   2-Oxoglutarate + L-Tyrosine <-> 3-(4-Hydroxyphenyl)pyruvate + L-Glutamate  (cytosol)
   Genes: WP_066829848.1 or WP_066834869.1 or WP_066839616.1

15. Indolepyruvate ferredoxin oxidoreductase (phenylpyvurate)
   CoA + Phenylpyruvate + Ferredoxin (oxidized form 4:2) <-> CO2 + H+ + Phenylacetyl-CoA + Ferredoxin (reduced form 4:2)  (cytosol)

16. Indolepyruvate ferredoxin oxidoreductase
   CoA + Indolepyruvate + Ferredoxin (oxidized form 4:2) <-> CO2 + H+ + Ferredoxin (reduced form 4:2) + S-2-(indol-3-yl)acetyl-CoA  (cytosol)

17. Chorismate mutase, EC 5.4.99.5
   Chorismate -> Prephenate  (cytosol)
   Genes: WP_066829844.1 or WP_066829851.1 or WP_066833344.1

18. Prephenate dehydrogenase, EC 1.3.1.12
   NAD+ + Prephenate -> 3-(4-Hydroxyphenyl)pyruvate + CO2 + NADH  (cytosol)
   Genes: WP_066838591.1

19. Prephenate dehydratase, EC 4.2.1.91
   H+ + Prephenate -> CO2 + H2O + Phenylpyruvate  (cytosol)
   Genes: WP_066829851.1

20. Indole 3 pyruvate decarboxylase, EC 4.1.1.74
   H+ + Indolepyruvate <-> CO2 + Indole 3 acetaldehyde  (cytosol)

21. Tryptophan synthase (indole), EC 4.2.1.20
   Indole + L-Serine -> H2O + L-Tryptophan  (cytosol)
   Genes: WP_066833350.1